Thiamine metabolism in Cetobacterium somerae ATCC BAA 47401
Subsystem of AGORA2 Cetobacterium somerae ATCC BAA 47401, a genome-scale metabolic model of Cetobacterium somerae ATCC BAA 47401, version 2.01. It holds 8 reactions and 11 genes.

1. thiazole phosphate synthesis
   ATP + L-cysteine + 1-deoxy-D-xylulose 5-phosphate + L-tyrosine -> 4-Hydroxy-benzyl alcohol + 4-Methyl-5-(2-phosphoethyl)-thiazole + L-alanine + AMP + CO2 + H2O + H+ + Diphosphate  (cytosol)
   Genes: unknown genes and g.209858.CDS.82 and g.209858.CDS.994 and (g.209858.CDS.1873 or g.209858.CDS.2016) and g.209858.CDS.269
   MetaNetX MNXR69971

2. thiamine-phosphate diphosphorylase, EC 2.5.1.3
   2-Methyl-4-amino-5-hydroxymethylpyrimidine diphosphate + 4-Methyl-5-(2-phosphoethyl)-thiazole + H+ -> Diphosphate + Thiamin monophosphate  (cytosol)
   Genes: g.209858.CDS.441
   MetaNetX MNXR55960

3. thiamine-phosphate kinase, EC 2.7.4.16
   ATP + Thiamin monophosphate -> ADP + Thiamine diphosphate  (cytosol)
   Genes: g.209858.CDS.265

4. Thiamin Pyrophosphokinase (Ec 2.7.6.2)
   ATP + Thiamin -> AMP + H+ + Thiamine diphosphate  (cytosol)
   Genes: g.209858.CDS.76
   KEGG R00619; MetaNetX MNXR104886

5. thiaminase, EC 3.5.99.2
   H2O + Thiamin -> 4-Amino-5-hydroxymethyl-2-methylpyrimidine + 4-Methyl-5-(2-hydroxyethyl)-thiazole + H+  (cytosol)
   Genes: g.209858.CDS.1704
   MetaNetX MNXR5106

6. hydroxymethylpyrimidine kinase (ATP), EC 2.7.1.49
   4-Amino-5-hydroxymethyl-2-methylpyrimidine + ATP -> 4-Amino-2-methyl-5-phosphomethylpyrimidine + ADP + H+  (cytosol)
   Genes: g.209858.CDS.727
   MetaNetX MNXR2985

7. phosphomethylpyrimidine kinase, EC 2.7.4.7
   4-Amino-2-methyl-5-phosphomethylpyrimidine + ATP -> 2-Methyl-4-amino-5-hydroxymethylpyrimidine diphosphate + ADP  (cytosol)
   Genes: g.209858.CDS.727
   MetaNetX MNXR69768

8. hydroxyethylthiazole kinase, EC 2.7.1.50
   4-Methyl-5-(2-hydroxyethyl)-thiazole + ATP -> 4-Methyl-5-(2-phosphoethyl)-thiazole + ADP + H+  (cytosol)
   Genes: g.209858.CDS.84
   MetaNetX MNXR2946

Genes: g.209858.CDS.84, g.209858.CDS.727, g.209858.CDS.82, g.209858.CDS.994, g.209858.CDS.1873, g.209858.CDS.2016, g.209858.CDS.269, g.209858.CDS.76, g.209858.CDS.1704, g.209858.CDS.265, g.209858.CDS.441